Organism: Acer truncatum
Source: MapMan bin assignment (PLAZA 5.0)

Genes assigned to this bin (5):
Atru.chr2.2120, Atru.chr4.1104, Atru.chr8.2263, Atru.chr10.1647, Atru.chr10.1648

MapMan bin: RNA biosynthesis > transcriptional regulation > bZIP  transcription factor superfamily > transcription factor (DOG)
Identifier: 15.5.4.2
Parent bin: RNA biosynthesis > transcriptional regulation > bZIP  transcription factor superfamily
